A KEGG organism pathway
Organism: Streptomyces flavofungini (Prokaryotes > Bacteria > Actinomycetota > Streptomyces)
Derived from the reference map by orthology, which does not show that the pathway is active here.

Reaction sequence 1 (genes listed for only part of it):
(1) Sulfate <=> Adenylyl sulfate. ATP + Sulfate <=> Diphosphate + Adenylyl sulfate (R00529, EC 2.7.7.4). Catalysed by sulfate adenylyltransferase subunit 1: QUY26_07965; sulfate adenylyltransferase subunit 2: cysD (QUY26_07960).
(2) Adenylyl sulfate => 3'-Phosphoadenylyl sulfate. Reaction R00509. No gene is listed for this step.
(3) 3'-Phosphoadenylyl sulfate => Sulfite. Thioredoxin + 3'-Phosphoadenylyl sulfate <=> Thioredoxin disulfide + Sulfite + Adenosine 3',5'-bisphosphate (R02021, EC 1.8.4.8). Catalysed by phosphoadenosine phosphosulfate reductase: QUY26_07950.
(4) Sulfite <=> Hydrogen sulfide. Hydrogen sulfide + 6 Oxidized ferredoxin + 3 H2O <=> Sulfite + 6 Reduced ferredoxin + 6 H+ (R00859, EC 1.8.7.1). Catalysed by sulfite reductase (ferredoxin): QUY26_07940.

Further reactions:
* O-Succinyl-L-homoserine + Hydrogen sulfide => Succinate + L-Homocysteine. O-Succinyl-L-homoserine + Hydrogen sulfide <=> L-Homocysteine + Succinate (R01288, EC 2.5.1.48). Catalysed by cystathionine gamma-synthase: QUY26_13965.
* Thiosulfate => Sulfite. Thiosulfate + Cyanide ion <=> Sulfite + Thiocyanate (R01931, EC 2.8.1.1). Catalysed by thiosulfate/3-mercaptopyruvate sulfurtransferase: QUY26_09175, QUY26_21350.
* Taurine => Sulfite. Taurine + 2-Oxoglutarate + Oxygen <=> Sulfite + Aminoacetaldehyde + Succinate + CO2 (R05320, EC 1.14.11.17). Catalysed by taurine dioxygenase: QUY26_35395.
* Alkanesulfonate => Sulfite. Alkanesulfonate + Reduced FMN + Oxygen <=> Aldehyde + FMN + Sulfite + H2O (R07210, EC 1.14.14.5). Catalysed by alkanesulfonate monooxygenase: QUY26_02310, QUY26_37295.
* Methanesulfonic acid => Sulfite. Methanesulfonic acid + Reduced FMN + Oxygen <=> FMN + Sulfite + H2O + Formaldehyde (R10206, EC 1.14.14.34, 1.14.14.5). Catalysed by alkanesulfonate monooxygenase: QUY26_02310, QUY26_37295.

Other genes on the map:
* QUY26_02305: ABC transporter substrate-binding protein [K15553]
* QUY26_07970: ABC transporter substrate-binding protein [K15553]
* QUY26_07980: ABC transporter permease [K15554]
* QUY26_07975: ABC transporter ATP-binding protein [K15555; EC 7.6.2.14]

The pathway described above: Sulfur metabolism - Streptomyces flavofungini
KEGG pathway sfp00920
Class: Metabolism > Energy metabolism

Sulfur is an essential element for life and the metabolism of organic sulfur compounds plays an important role in the global sulfur cycle. Sulfur occurs in various oxidation states ranging from +6 in sulfate to -2 in sulfide (H2S). Sulfate reduction can occur in both an energy consuming assimilatory pathway and an energy producing dissimilatory pathway. The assimilatory pathway, which is found in a wide range of organisms, produces reduced sulfur compounds for the biosynthesis of S-containing amino acids and does not lead to direct excretion of sulfide. In the dissimilatory pathway, which is restricted to obligatory anaerobic bacterial and archaeal lineages, sulfate (or sulfur) is the terminal electron acceptor of the respiratory chain producing large quantities of inorganic sulfide. Both pathways start from the activation of sulfate by reaction with ATP to form adenylyl sulfate (APS). In the assimilatory pathway APS is converted to 3'-phosphoadenylyl sulfate (PAPS) and then reduced to sulfite, and sulfite is further reduced to sulfide by the assimilatory sulfite reductase. In the dissimilatory pathway APS is directly reduced to sulfite, and sulfite is further reduced to sulfide by the dissimilatory sulfite reductase. The capacity for oxidation of sulfur is quite widespread among bacteria and archaea, comprising phototrophs and chemolithoautotrophs. The SOX (sulfur-oxidation) system is a well-known sulfur oxidation pathway and is found in both photosynthetic and non-photosynthetic sulfur-oxidizing bacteria. Green sulfur bacteria and purple sulfur bacteria carry out anoxygenic photosynthesis with reduced sulfur compounds such as sulfide and elemental sulfur, as well as thiosulfate (in some species with the SOX system), as the electron donor for photoautotrophic growth. In some chemolithoautotrophic sulfur oxidizers (such as Thiobacillus denitrificans), it has been suggested that dissimilatory sulfur reduction enzymes operate in the reverse direction, forming a sulfur oxidation pathway from sulfite to APS and then to sulfate.
